Carbon fixation pathways in prokaryotes - Natrinema pallidum
KEGG pathway npl00720
Organism: Natrinema pallidum (Prokaryotes > Archaea > Methanobacteriota > Natrinema)
Derived from the reference map by orthology, which does not show that the pathway is active here.
Class: Metabolism > Energy metabolism

[Reductive citrate cycle (Arnon-Buchanan cycle) (module M00173, partly present)]
1) Acetyl-CoA => Pyruvate. 2 Reduced ferredoxin + Acetyl-CoA + CO2 + 2 H+ <=> 2 Oxidized ferredoxin + Pyruvate + CoA (R01196, EC 1.2.7.1, 1.2.7.11). Catalysed by pyruvate ferredoxin oxidoreductase alpha subunit: FGF80_12800; pyruvate ferredoxin oxidoreductase beta subunit: FGF80_12805; 2-oxoglutarate/2-oxoacid ferredoxin oxidoreductase subunit alpha: FGF80_03565; 2-oxoglutarate/2-oxoacid ferredoxin oxidoreductase subunit beta: FGF80_03570.
2) Pyruvate => Phosphoenolpyruvate. ATP + Pyruvate + H2O <=> AMP + Phosphoenolpyruvate + Orthophosphate (R00199, EC 2.7.9.2). Catalysed by pyruvate, water dikinase: ppsA (FGF80_14360).
3) Phosphoenolpyruvate => Oxaloacetate. Orthophosphate + Oxaloacetate <=> H2O + Phosphoenolpyruvate + CO2 (R00345, EC 4.1.1.31). Catalysed by phosphoenolpyruvate carboxylase: FGF80_03825.
4) Oxaloacetate => (S)-Malate. (S)-Malate + NAD+ <=> Oxaloacetate + NADH + H+ (R00342, EC 1.1.1.37). Catalysed by malate dehydrogenase: FGF80_17185.
5) (S)-Malate <=> Fumarate. (S)-Malate <=> Fumarate + H2O (R01082, EC 4.2.1.2). Catalysed by fumarate hydratase, class II: FGF80_09960.
6) Fumarate <=> Succinate. Quinone + Succinate <=> Hydroquinone + Fumarate (R02164, EC 1.3.5.1). Catalysed by succinate dehydrogenase flavoprotein subunit: FGF80_11760, FGF80_11820; succinate dehydrogenase iron-sulfur subunit: FGF80_11815; succinate dehydrogenase cytochrome b subunit: sdhC (FGF80_11805); succinate dehydrogenase membrane anchor subunit: FGF80_11810.
7) Succinate => Succinyl-CoA. ATP + Succinate + CoA <=> ADP + Orthophosphate + Succinyl-CoA (R00405, EC 6.2.1.5). Catalysed by succinyl-CoA synthetase alpha subunit: sucD (FGF80_02605); succinyl-CoA synthetase beta subunit: sucC (FGF80_02600).
8) Succinyl-CoA => 2-Oxoglutarate. 2 Reduced ferredoxin + Succinyl-CoA + CO2 + 2 H+ <=> 2 Oxidized ferredoxin + 2-Oxoglutarate + CoA (R01197, EC 1.2.7.11, 1.2.7.3). Catalysed by 2-oxoglutarate/2-oxoacid ferredoxin oxidoreductase subunit alpha: FGF80_03565; 2-oxoglutarate/2-oxoacid ferredoxin oxidoreductase subunit beta: FGF80_03570.
9) 2-Oxoglutarate => Isocitrate. Isocitrate + NADP+ <=> 2-Oxoglutarate + CO2 + NADPH + H+ (R00267, EC 1.1.1.42). Catalysed by isocitrate dehydrogenase: icd (FGF80_15180).
10) Isocitrate => cis-Aconitate. Isocitrate <=> cis-Aconitate + H2O (R01900, EC 4.2.1.3). Catalysed by aconitate hydratase: FGF80_07980.
11) cis-Aconitate => Citrate. Citrate <=> cis-Aconitate + H2O (R01325, EC 4.2.1.3). Catalysed by aconitate hydratase: FGF80_07980.
12) Citrate => (3S)-Citryl-CoA. Reaction R01322. No gene is listed for this step.
13) (3S)-Citryl-CoA => Oxaloacetate + Acetyl-CoA. Reaction R00354. No gene is listed for this step.

[Dicarboxylate-hydroxybutyrate cycle (module M00374, partly present)]
1) Acetyl-CoA => Pyruvate. Reaction R01196 (FGF80_12800, FGF80_12805, FGF80_03565, FGF80_03570), as in step 1 of module M00173.
2) Pyruvate => Phosphoenolpyruvate. Reaction R00199 (ppsA), as in step 2 of module M00173.
3) Phosphoenolpyruvate => Oxaloacetate. Reaction R00345 (FGF80_03825), as in step 3 of module M00173.
4) Oxaloacetate => (S)-Malate. Reaction R00342 (FGF80_17185), as in step 4 of module M00173.
5) (S)-Malate <=> Fumarate. Reaction R01082 (FGF80_09960), as in step 5 of module M00173.
6) Fumarate <=> Succinate. Reaction R02164 (FGF80_11760, FGF80_11820, FGF80_11815, sdhC, FGF80_11810), as in step 6 of module M00173.
7) Succinate => Succinyl-CoA. Reaction R00405 (sucD, sucC), as in step 7 of module M00173.
8) Succinyl-CoA => Succinate semialdehyde. Reaction R09280. No gene is listed for this step.
9) Succinate semialdehyde => 4-Hydroxybutanoic acid. Reaction R09281. No gene is listed for this step.
10) 4-Hydroxybutanoic acid => 4-Hydroxybutyryl-CoA. Reaction R09279. No gene is listed for this step.
11) 4-Hydroxybutyryl-CoA => Crotonoyl-CoA. Reaction R10782. No gene is listed for this step.
12) Crotonoyl-CoA => (S)-3-Hydroxybutanoyl-CoA. (S)-3-Hydroxybutanoyl-CoA <=> Crotonoyl-CoA + H2O (R03026, EC 4.2.1.17). Catalysed by enoyl-CoA hydratase / 3-hydroxyacyl-CoA dehydrogenase: FGF80_11730, FGF80_06100.
13) (S)-3-Hydroxybutanoyl-CoA => Acetoacetyl-CoA. (S)-3-Hydroxybutanoyl-CoA + NAD+ <=> Acetoacetyl-CoA + NADH + H+ (R01975, EC 1.1.1.35). Catalysed by enoyl-CoA hydratase / 3-hydroxyacyl-CoA dehydrogenase: FGF80_11730, FGF80_06100.
14) Acetoacetyl-CoA => Acetyl-CoA. 2 Acetyl-CoA <=> CoA + Acetoacetyl-CoA (R00238, EC 2.3.1.9). Catalysed by acetyl-CoA C-acetyltransferase: FGF80_11335, FGF80_11345, FGF80_01810, FGF80_13055.

[Further reactions]
(S)-Methylmalonyl-CoA => (R)-Methylmalonyl-CoA. (R)-Methylmalonyl-CoA <=> (S)-Methylmalonyl-CoA (R02765, EC 5.1.99.1). Catalysed by methylmalonyl-CoA/ethylmalonyl-CoA epimerase: mce (FGF80_03550).
(R)-Methylmalonyl-CoA <=> Succinyl-CoA (R00833, EC 5.4.99.2). Catalysed by methylmalonyl-CoA mutase, N-terminal domain: FGF80_03540, FGF80_18175; methylmalonyl-CoA mutase, C-terminal domain: FGF80_13080.
L-erythro-3-Methylmalyl-CoA => 2-Methylfumaryl-CoA. L-erythro-3-Methylmalyl-CoA <=> 2-Methylfumaryl-CoA + H2O (R05076, EC 4.2.1.148). Catalysed by 2-methylfumaryl-CoA hydratase: FGF80_10925.
10-Formyltetrahydrofolate => 5,10-Methenyltetrahydrofolate. 5,10-Methenyltetrahydrofolate + H2O <=> 10-Formyltetrahydrofolate + H+ (R01655, EC 3.5.4.9). Catalysed by methylenetetrahydrofolate dehydrogenase (NADP+) / methenyltetrahydrofolate cyclohydrolase: FGF80_11410.
5,10-Methenyltetrahydrofolate => 5,10-Methylenetetrahydrofolate. 5,10-Methylenetetrahydrofolate + NADP+ <=> 5,10-Methenyltetrahydrofolate + NADPH (R01220, EC 1.5.1.5). Catalysed by methylenetetrahydrofolate dehydrogenase (NADP+) / methenyltetrahydrofolate cyclohydrolase: FGF80_11410.
Acetate => Acetyl-CoA. ATP + Acetate + CoA <=> AMP + Diphosphate + Acetyl-CoA (R00235, EC 6.2.1.1). Catalysed by acetyl-CoA synthetase: FGF80_14300, FGF80_18095, FGF80_18125, FGF80_18170, acs (FGF80_12020), acs (FGF80_12030), FGF80_05565.
